Malonyl-CoA biosynthesis in Stenotrophomonas pictorum JCM 9942

Class: Lipid metabolism. Proteins placed by automatic annotation (unreviewed entries).

Sub-pathway: malonyl-CoA from acetyl-CoA
Step 1 of 1: biotin carboxylase (EC 6.3.4.14). Genes: ARC78_05885 (A0A0R0ARJ8)
  N(6)-biotinyl-L-lysyl-[protein] + hydrogencarbonate + ATP = N(6)-carboxybiotinyl-L-lysyl-[protein] + ADP + phosphate + H(+) [RHEA:13501]
Step 1 of 1: acetyl-CoA carboxytransferase (EC 2.1.3.15). Genes: accA (ARC78_06275, A0A0R0AGR4), accD (ARC78_00235, A0A0R0AJP0)
  N(6)-carboxybiotinyl-L-lysyl-[protein] + acetyl-CoA = N(6)-biotinyl-L-lysyl-[protein] + malonyl-CoA [RHEA:54728]
